One subsystem of EMBL GEMs Pyrinomonas methylaliphatogenes type strain K22, a genome-scale metabolic model of Pyrinomonas methylaliphatogenes type strain K22: 3 reactions and 2 genes.
The model file names no subsystems; reactions are grouped by the subsystem or pathway that their identifiers have in BiGG, VMH, KEGG or MetaCyc, so a group may be only a fragment of its pathway.

reaction | equation | compartment | EC | gene rule | PMID
HSDx | L-Homoserine + Nicotinamide adenine dinucleotide <=> L-Aspartate 4-semialdehyde + H+ + Nicotinamide adenine dinucleotide - reduced | cytosol | 1.1.1.3 | WP_041973100.1 | -
L-allo-Threonine Aldolase | L-Allo-threonine => Acetaldehyde + Glycine | cytosol | 4.1.2.5 | WP_041976323.1 | -
Threonine aldolase | L-Threonine => Acetaldehyde + Glycine | cytosol | 4.1.2.5 | WP_041976323.1 | -

Subsystem: Glycine, serine, alanine, and threonine metabolism